EMBL GEMs Kingella kingae Vir5453, a genome-scale metabolic model of Kingella kingae Vir5453: subsystems with one or two reactions
The model file names no subsystems; reactions are grouped by the subsystem or pathway that their identifiers have in BiGG, VMH, KEGG or MetaCyc, so a group may be only a fragment of its pathway.

- N-Acetyl-D-glucosamine 6-phosphate <=> N-Acetyl-D-glucosamine 1-phosphate in the cytosol. Phosphoacetylglucosamine mutase (EC 5.4.2.3), no gene assigned.
Subsystem: Aminosugars metabolism

- 5-amino-1-(5-phospho-D-ribosyl)imidazole + ATP + CO2 + H2O => 5-amino-1-(5-phospho-D-ribosyl)imidazole-4-carboxylate + ADP + 2 H+ + Phosphate in the cytosol. Phosphoribosylaminoimidazole carboxylase  ATP dependent, encoded by WP_038310557.1 and WP_043903066.1.
Subsystem: Purine metabolism (De novo)

- NAD+ + Dihydrolipoamide => H+ + NADH + Lipoamide in the cytosol. Pyruvate dehydrogenase (dihydrolipoamide dehydrogenase) reversible (EC 1.8.1.4), encoded by WP_038316917.1 or WP_043902941.1.
- 2-Oxoglutarate + H+ + Lipoamide <=> CO2 + S Succinyldihydrolipoamide in the cytosol. Oxoglutarate dehydrogenase (lipoamide) (EC 1.2.4.2), encoded by WP_038317107.1.
Subsystem: TCA cycle

- CoA + 4 H+ + O-Succinylbenzoyl-CoA <=> Succinyl-CoA + Benzoyl-CoA in the cytosol. Benzoylsuccinyl-CoA thiolase, no gene assigned.
- 4 H+ + Succinyl-CoA + Benzoate <=> Succinate + Benzoyl-CoA in the cytosol. Succinyl:benzoate CoA transferase, no gene assigned.
Subsystem: Aromatic Compound degradation

- ATP [cytosol] + H2O [cytosol] + Choline sulfate [periplasm] => ADP [cytosol] + H+ [cytosol] + Phosphate [cytosol] + Choline sulfate [cytosol]. Choline sulfate ABC transporter, no gene assigned.
Subsystem: Transport, ABC system

- H2O + Choline sulfate => Choline + H+ + Sulfate in the cytosol. CHOLINE-SULFATASE-RXN (EC 3.1.6.6), no gene assigned.
Subsystem: Alternate Carbon and Nitrogen source, Amines and Polyamines Metabolism

- CTP + H+ + H2O => Ammonium + UTP in the cytosol. DCTP deaminase (EC 3.5.4.13), encoded by dcd [WP_003786442_1].
Subsystem: Pyrimidine metabolism

- Dihydroneopterin => Glycolaldehyde + 2 Amino 4 hydroxy 6 hydroxymethyl 7 8 dihydropteridine in the cytosol. Dihydroneopterin aldolase, no gene assigned.
- 4-Aminobenzoate + 2 Amino 4 hydroxy 6 hydroxymethyl 7 8 dihydropteridine => Dihydropteroate + H2O in the cytosol. Dihydropteroate synthase, encoded by WP_043903093.1.
Subsystem: Folate biosynthesis

- GTP + 3 H2O => Formate + 2 H+ + Diphosphate + 2 5 Diamino 6 hydroxy 4 5 phosphoribosylamino pyrimidine in the cytosol. GTP cyclohydrolase II, encoded by WP_003791953.1 or WP_019388916.1.
- H+ + H2O + 2 5 Diamino 6 hydroxy 4 5 phosphoribosylamino pyrimidine => 5-Amino-6-(5'-phosphoribosylamino)uracil + Ammonium in the cytosol. Diaminohydroxyphosphoribosylaminopyrimidine deaminase, encoded by WP_003791522.1.
Subsystem: Riboflavin metabolism

- 3-Dehydroshikimate => H2O + 3,4-Dihydroxybenzoate in the cytosol. Dehydroshikimate dehydratase (EC 4.2.1.118), encoded by WP_038316866.1.
Subsystem: Aromatic Compounds Degradation, B Ketoadipate pathway

- 2-Oxoglutarate + D-Lysine <=> D-Glutamate + 6-Amino-2-oxohexanoate in the cytosol. D Lysine2 oxoglutarate aminotransferase, encoded by WP_038316703.1.
- Pyruvate + D-Lysine <=> D-Alanine + 6-Amino-2-oxohexanoate in the cytosol. D Lysinepyruvate aminotransferase, encoded by WP_038316703.1.
Subsystem: Lysine metabolism

- 5,6-dihydrouracil + NADP+ <=> H+ + NADPH + Uracil in the cytosol. Dihydrouracil dehydrogenase (NADP) (EC 1.3.1.2), encoded by WP_072141348.1.
Subsystem: Pyrimidine catabolism

- Methanesulfonate + O2 + Flavin mononucleotide reduced => Formaldehyde + FMN + H+ + H2O + Sulfite in the cytosol. FmnRD dependent monooxygenase  methanesulfonate, no gene assigned.
Subsystem: Phosphate and sulfur

- 2 Fe3+ [extracellular space] + Ubiquinol [cytosol] => 2 Fe2+ [extracellular space] + 2 H+ [extracellular space] + Ubiquinone [cytosol]. Quinon:iron(III) oxidoreductase, no gene assigned.
- 3 H+ [cytosol] + NADH [cytosol] + Ubiquinone [cytosol] => NAD+ [cytosol] + 2 H+ [extracellular space] + Ubiquinol [cytosol]. NADH dehydrogenase, encoded by WP_038316797.1.
Subsystem: Energy Metabolism

- FMN + H+ + NADPH => NADP+ + Flavin mononucleotide reduced in the cytosol. FMN reductase  NADPH dependent, encoded by WP_003790654.1.
Subsystem: Membrane bioenergetics

- 4-Aminobutanoate [cytosol] + L-Glutamate [extracellular space] <=> L-Glutamate [cytosol] + 4-Aminobutanoate [extracellular space]. 4-aminobutyrate/glutamate antiport, no gene assigned.
Subsystem: Putative Transporters

- ATP + (R)-Glycerate => 3-Phospho-D-glycerate + ADP + H+ in the cytosol. Glycerate kinase (EC 2.7.1.31), encoded by WP_038317202.1.
Subsystem: Glyoxylate Metabolism

- Glycolate + O2 => Glyoxylate + Hydrogen peroxide in the cytosol. Glycolate oxidase (EC 1.1.3.15), encoded by WP_043903145.1.
- Glyoxylate + L-Serine <=> Glycine + Hydroxypyruvate in the cytosol. Serine-glyoxilate aminotransferase (EC 2.6.1.45), no gene assigned.
Subsystem: Glyoxylate and dicarboxylate metabolism

- 2 Reduced glutathione + Hydrogen peroxide => Oxidized glutathione + 2 H2O in the cytosol. Glutathione peridoxase (EC 1.11.1.9), encoded by WP_032133240.1.
Subsystem: Glutathione metabolism

- CO2 + H2O <=> H+ + Bicarbonate in the cytosol. HCO3 equilibration reaction (EC 4.2.1.1), encoded by WP_038316242.1 (can also be spontaneous).
Subsystem: Butanoate metabolism

- D-erythro-1-(Imidazol-4-yl)glycerol 3-phosphate + H+ => H2O + 3-(Imidazol-4-yl)-2-oxopropyl phosphate in the cytosol. Imidazoleglycerol phosphate dehydratase (EC 4.2.1.19), no gene assigned.
- L-Cysteine + H2O => H+ + Hydrogen sulfide + Ammonium + Pyruvate in the cytosol. Tryptophanase  L cysteine (EC 4.4.1.1, 4.4.1.28, 4.4.1.8), encoded by WP_043903203.1.
Subsystem: Amino acids and related molecules

- GTP + H+ + D-Mannose 1-phosphate => GDP-D-mannose + Diphosphate in the cytosol. Mannose 1 phosphate guanylyltransferase (EC 2.7.7.13), encoded by WP_038316908.1.
Subsystem: Fructose and mannose metabolism

- 2-Methylcitrate <=> Methylisocitrate in the cytosol. Methyl cis aconitase, no gene assigned.
- Beta D glucose 6 phosphate <=> Beta D Glucose 1 phosphate in the cytosol. B phosphoglucomutase (EC 5.4.2.6), encoded by WP_038311344.1.
Subsystem: Carbohydrates and related molecules

- H+ + H2O + 5-Methylcytosine <=> Ammonium + Thymine in the cytosol. 5-Methylcytosine aminohydrolase (EC 3.5.4.1), encoded by WP_080658102.1.
Subsystem: Nucleotide Metabolism

- 2-C-methyl-D-erythritol 2,4-cyclodiphosphate + H+ => 1-hydroxy-2-methyl-2-(E)-butenyl 4-diphosphate + H2O in the cytosol. 2C-methyl-D-erythritol 2,4 cyclodiphosphate dehydratase, encoded by WP_038312992.1.
Subsystem: Polyprenyl Metabolism

- Maltose + Phosphate => D-Glucose + Beta D Glucose 1 phosphate in the cytosol. Maltose phosphorylase (EC 2.4.1.8), encoded by WP_038317731.1.
Subsystem: Starch and sucrose metabolism

- 3 H2O + 3 NADP+ + Methanethiol <=> 4 H+ + Methanesulfonate + 3 NADPH in the cytosol. Metanesulfonate reductase  NADPH2 (EC 1.8.2.2), no gene assigned.
Subsystem: Sulfur metabolism

- ATP + Deamino-NAD+ + L-Glutamine + H2O => AMP + L-Glutamate + H+ + NAD+ + Diphosphate in the cytosol. Nicotinate-mononucleotide adenylyltransferase (EC 6.3.5.1), encoded by WP_038316952.1.
Subsystem: NAD Metabolism

- H+ + Ammonia <=> Ammonium in the cytosol. Ammomnium proton dissociation, spontaneous (no gene).
Subsystem: Other

- Ubiquinol-8 [cytosol] + Nitrate [periplasm] => Ubiquinone-8 [cytosol] + H2O [periplasm] + Nitrite [periplasm]. Nitrate reductase (Ubiquinol-8), no gene assigned.
- Menaquinol 8 [cytosol] + 2 Nitric oxide [periplasm] => Menaquinone 8 [cytosol] + H2O [periplasm] + Nitrous oxide [periplasm]. Nitric Oxide reductase (cytochrome b) periplasmic, encoded by WP_019389979.1.
Subsystem: Nitrogen metabolism

- ATP + H2O => ADP + H+ + Phosphate in the cytosol. Nucleoside-triphosphatase (ATP) (EC 3.6.4.9), encoded by ftsH [WP_003786762_1] or WP_038313395.1 or WP_043903202.1.
- ATP + H2O => ADP + H+ + Phosphate in the cytosol. ATP maintenance requirement (EC 3.6.1.15, 3.6.1.3, 3.6.1.5), spontaneous (no gene).
Subsystem: Biomass and maintenance functions

- N2-Acetyl-L-ornithine + L-Glutamate <=> N-Acetyl-L-glutamate + Ornithine in the cytosol. Ornithine transacetylase (EC 2.3.1.35), encoded by argJ [WP_019390054_1].
Subsystem: Amino Acid Metabolism

- H+ + Pyruvate + Lipoamide => CO2 + S-Acetyldihydrolipoamide in the cytosol. Pyruvate dehydrogenase (lipoamide) (EC 1.2.4.1), encoded by WP_043903073.1.
- CoA + S-Acetyldihydrolipoamide <=> Acetyl-CoA + Dihydrolipoamide in the cytosol. Pyruvate dehydrogenase (dihydrolipoamide) reversible (EC 2.3.1.12), no gene assigned.
Subsystem: Gluconeogenesis

- ATP + Diphosphate => ADP + Inorganic triphosphate in the cytosol. Polyphosphate kinase, encoded by ppk2 [WP_003785866_1] or WP_038316869.1.
- ATP + Phosphate => ADP + Diphosphate in the cytosol. Polyphosphate kinase, encoded by ppk2 [WP_003785866_1].
Subsystem: Respiration

- ATP + 2-(Formamido)-N1-(5-phospho-D-ribosyl)acetamidine => ADP + 5-amino-1-(5-phospho-D-ribosyl)imidazole + H+ + Phosphate in the cytosol. Phosphoribosylaminoimidazole synthetase (EC 6.3.3.1), encoded by WP_038317422.1.
Subsystem: Nucleotides and nucleic acids

- 2 Hydrogen peroxide + Pyridoxamine => 2 H2O + Ammonium + 0.5 O2 + Pyridoxal in the cytosol. Pyridoxal oxidase (EC 1.4.3.5), encoded by WP_032133165.1.
Subsystem: Pyridoxine Metabolism

- L-Serine => H+ + Pyruvate + Ammonia in the cytosol. SER AL (EC 4.3.1.19), encoded by WP_038317328.1.
Subsystem: Glycine, serine and threonine metabolism

- H+ + NADPH + Succinyl-CoA <=> CoA + NADP+ + Succinic semialdehyde in the cytosol. Succinyl-coA reductase (NADPH) (EC 1.2.1.76), no gene assigned.
Subsystem: Oxidoreduction of electron transfer metabolites

- Succinate [cytosol] + Fumarate [extracellular space] <=> Fumarate [cytosol] + Succinate [extracellular space]. Succinate:fumarate antiporter, encoded by WP_038302504.1.
Subsystem: FUM transport

- DTDP-L-rhamnose + NADP+ <=> DTDP-4-dehydro-6-deoxy-L-mannose + H+ + NADPH in the cytosol. DTDP-4-dehydrorhamnose reductase (EC 1.1.1.133), encoded by rfbD [WP_003785602_1].
Subsystem: Lipopolysaccharide biosynthesis

- Hydrogen peroxide + Reduced thioredoxin => 2 H2O + Oxidized thioredoxin in the cytosol. Hydrogen peroxide reductase (thioredoxin) (EC 1.11.1.16), encoded by (trxA [WP_003786555_1] and DQN52_RS10540 [WP_003787553_1]) or (DQN52_RS10540 [WP_003787553_1] and WP_043903098.1).
Subsystem: Cofactor and Prosthetic Group Metabolism

- 2-Oxoglutarate + L-Tryptophan <=> L-Glutamate + Indolepyruvate in the cytosol. Tryptophan transaminase (EC 2.6.1.27), encoded by WP_038316703.1.
Subsystem: Tryptophan metabolism

- 2 H+ + H2O + Urea => CO2 + 2 Ammonium in the cytosol. Urease (EC 3.5.1.5), no gene assigned.
Subsystem: UREA CYCLE